Glycogen biosynthesis in Auraticoccus cholistanensis

Class: Glycan biosynthesis. Proteins placed by automatic annotation (unreviewed entries).

Member: glucose-1-phosphate adenylyltransferase (EC 2.7.7.27). Genes: glgC (GC722_09145, A0A6A9UXU2)
  alpha-D-glucose 1-phosphate + ATP + H(+) = ADP-alpha-D-glucose + diphosphate [RHEA:12120]
Member: maltokinase (EC 2.7.1.175). Genes: GC722_08230 (A0A6A9V0P9)
  D-maltose + ATP = alpha-maltose 1-phosphate + ADP + H(+) [RHEA:31915]
Other members. Genes: glgB (GC722_08235, A0A6A9V0V3)
